Glutathione metabolism in Kryptolebias marmoratus

Class: Sulfur metabolism. Proteins placed by automatic annotation (unreviewed entries).

Member: glutathione gamma-glutamate hydrolase (EC 3.4.19.13); gamma-glutamyltransferase (EC 2.3.2.2). Genes: ENSKMAG00000008084.1 (A0A3Q3A3C2), ENSKMAG00000011770.1 (A0A3Q3AHZ1), ENSKMAG00000018478.1 (A0A3Q3B5W2)
  glutathione + H2O = L-cysteinylglycine + L-glutamate [RHEA:28807]
  an N-terminal (5-L-glutamyl)-[peptide] + an alpha-amino acid = 5-L-glutamyl amino acid + an N-terminal L-alpha-aminoacyl-[peptide] [RHEA:23904]
  an S-substituted glutathione + H2O = an S-substituted L-cysteinylglycine + L-glutamate [RHEA:59468]
Member: glutathione gamma-glutamate hydrolase (EC 3.4.19.13); gamma-glutamyltransferase (EC 2.3.2.2). Genes: ENSKMAG00000011819.1 (A0A3Q3FTG7)
  an S-substituted glutathione + H2O = an S-substituted L-cysteinylglycine + L-glutamate [RHEA:59468]
  an N-terminal (5-L-glutamyl)-[peptide] + an alpha-amino acid = 5-L-glutamyl amino acid + an N-terminal L-alpha-aminoacyl-[peptide] [RHEA:23904]
  glutathione + H2O = L-cysteinylglycine + L-glutamate [RHEA:28807]
Member: glutathione gamma-glutamate hydrolase (EC 3.4.19.13); gamma-glutamyltransferase (EC 2.3.2.2). Genes: ENSKMAG00000008134.1 (A0A3Q3AHS0), ENSKMAG00000011868.1 (A0A3Q3AII1)
  an S-substituted glutathione + H2O = an S-substituted L-cysteinylglycine + L-glutamate [RHEA:59468]
  glutathione + H2O = L-cysteinylglycine + L-glutamate [RHEA:28807]
  an N-terminal (5-L-glutamyl)-[peptide] + an alpha-amino acid = 5-L-glutamyl amino acid + an N-terminal L-alpha-aminoacyl-[peptide] [RHEA:23904]
